Acinetobacter towneri 19110F47
==============================

Carbohydrate-active enzymes of this genome, by CAZy family (locus or protein name [GenBank protein]).
Taxonomy ID: 202956
Lineage: cellular organisms; Bacteria; Pseudomonadati; Pseudomonadota; Gammaproteobacteria; Moraxellales; Moraxellaceae; Acinetobacter
Glycoside Hydrolases (GH) in 14 proteins; GlycosylTransferases (GT) in 16 proteins; Carbohydrate Esterases (CE) in 1 proteins; Carbohydrate-Binding Modules (CBM) in 5 proteins

GH3
  GJD93_03405 (NagZ) [QGM26797.1]
GH19
  GJD93_13800 [QGM28671.1]
GH23
  GJD93_08365 [QGM27694.1]
  GJD93_12205 [QGM28384.1]
  GJD93_10865 [QGM28148.1]
  GJD93_10845 [QGM28144.1]
GH23+CBM50+CBM50+CBM50+CBM50+CBM50+CBM50+CBM50+CBM50
  GJD93_05560 [QGM27177.1]
GH24
  GJD93_06795 [QGM27401.1]
GH25
  GJD93_13585 [QGM28888.1]
GH103
  GJD93_05840 (MltB) [QGM27228.1]
  GJD93_14320 [QGM28764.1]
GH104
  GJD93_06075 [QGM27269.1]
GHnc
  GJD93_05835 [QGM27227.1]
  GJD93_10125 (MltG) [QGM28009.1]
GT4
  GJD93_03870 [QGM26882.1]
  GJD93_14065 [QGM28892.1]
  GJD93_14075 [QGM28721.1]
  GJD93_12375 [QGM28417.1]
  GJD93_03675 [QGM26846.1]
  GJD93_14060 [QGM28719.1]
GT19
  GJD93_07705 (LpxB) [QGM27570.1]
GT28
  GJD93_01460 (MurG) [QGM26455.1]
GT30
  GJD93_01575 [QGM26477.1]
GT51
  GJD93_10760 (MtgA) [QGM28128.1]
  GJD93_06435 (MrcB) [QGM27335.1]
  GJD93_02480 (PonA) [QGM26627.1]
GT52
  GJD93_14080 [QGM28722.1]
GT119
  GJD93_07670 (RodA) [QGM27563.1]
  GJD93_13355 (FtsW) [QGM28594.1]
GT134
  GJD93_14070 [QGM28720.1]
CE11
  GJD93_01490 [QGM26461.1]
CBM13
  GJD93_05390 [QGM27145.1]
CBM50
  GJD93_11460 (LysM) [QGM28255.1]
  GJD93_09850 [QGM27955.1]
  GJD93_13665 [QGM28648.1]